Organism: Sequoiadendron giganteum
Source: MapMan bin assignment (PLAZA 5.0)

Genes assigned to this bin (2):
- SEGI_01398
- SEGI_39646

MapMan bin: RNA processing > organelle machinery > pre-mRNA splicing > mitochondrial RNA splicing > splicing factor (SLO3)
Identifier: 16.11.4.2.6
Parent bin: RNA processing > organelle machinery > pre-mRNA splicing > mitochondrial RNA splicing
